# Fatty acid degradation - Dermatobacter hominis
KEGG pathway dhi00071
Organism: Dermatobacter hominis (Prokaryotes > Bacteria > Actinomycetota > Dermatobacter)
Derived from the reference map by orthology, which does not show that the pathway is active here.
Class: Metabolism > Lipid metabolism

## beta-Oxidation (module M00087, partly present)
Step 1: Palmitoyl-CoA => trans-Hexadec-2-enoyl-CoA. Palmitoyl-CoA + FAD <=> trans-Hexadec-2-enoyl-CoA + FADH2 (R01279, EC 1.3.8.7, 1.3.8.8). Catalysed by acyl-CoA dehydrogenase: LH044_05495, LH044_13890, LH044_18615; long-chain-acyl-CoA dehydrogenase: LH044_01165.
Step 2: trans-Hexadec-2-enoyl-CoA <=> (S)-3-Hydroxyhexadecanoyl-CoA. (S)-3-Hydroxyhexadecanoyl-CoA <=> trans-Hexadec-2-enoyl-CoA + H2O (R04738, EC 4.2.1.17). Catalysed by enoyl-CoA hydratase: LH044_04725, LH044_06350, LH044_09100.
Step 3: (S)-3-Hydroxyhexadecanoyl-CoA <=> 3-Oxopalmitoyl-CoA. Reaction R04737. No gene is listed for this step.
Step 4: 3-Oxopalmitoyl-CoA <=> Tetradecanoyl-CoA + Acetyl-CoA. Tetradecanoyl-CoA + Acetyl-CoA <=> CoA + 3-Oxopalmitoyl-CoA (R03991, EC 2.3.1.16). Catalysed by acetyl-CoA acyltransferase: LH044_05455, LH044_15900, LH044_12915, LH044_17595, LH044_08445.
Step 5: Tetradecanoyl-CoA => trans-Tetradec-2-enoyl-CoA. Tetradecanoyl-CoA + FAD <=> trans-Tetradec-2-enoyl-CoA + FADH2 (R03990, EC 1.3.8.7, 1.3.8.8). Catalysed by acyl-CoA dehydrogenase: LH044_05495, LH044_13890, LH044_18615; long-chain-acyl-CoA dehydrogenase: LH044_01165.
Step 6: trans-Tetradec-2-enoyl-CoA <=> (S)-3-Hydroxytetradecanoyl-CoA. (S)-3-Hydroxytetradecanoyl-CoA <=> trans-Tetradec-2-enoyl-CoA + H2O (R04740, EC 4.2.1.17). Catalysed by enoyl-CoA hydratase: LH044_04725, LH044_06350, LH044_09100.
Step 7: (S)-3-Hydroxytetradecanoyl-CoA <=> 3-Oxotetradecanoyl-CoA. Reaction R04739. No gene is listed for this step.
Step 8: 3-Oxotetradecanoyl-CoA <=> Lauroyl-CoA + Acetyl-CoA. Lauroyl-CoA + Acetyl-CoA <=> CoA + 3-Oxotetradecanoyl-CoA (R03858, EC 2.3.1.16). Catalysed by acetyl-CoA acyltransferase: LH044_05455, LH044_15900, LH044_12915, LH044_17595, LH044_08445.
Step 9: Lauroyl-CoA => 2-trans-Dodecenoyl-CoA. Lauroyl-CoA + FAD <=> 2-trans-Dodecenoyl-CoA + FADH2 (R03857, EC 1.3.8.7, 1.3.8.8). Catalysed by acyl-CoA dehydrogenase: LH044_05495, LH044_13890, LH044_18615; long-chain-acyl-CoA dehydrogenase: LH044_01165.
Step 10: 2-trans-Dodecenoyl-CoA <=> (S)-3-Hydroxydodecanoyl-CoA. (S)-3-Hydroxydodecanoyl-CoA <=> 2-trans-Dodecenoyl-CoA + H2O (R04170, EC 4.2.1.17). Catalysed by enoyl-CoA hydratase: LH044_04725, LH044_06350, LH044_09100.
Step 11: (S)-3-Hydroxydodecanoyl-CoA <=> 3-Oxododecanoyl-CoA. Reaction R04741. No gene is listed for this step.
Step 12: 3-Oxododecanoyl-CoA <=> Decanoyl-CoA + Acetyl-CoA. Decanoyl-CoA + Acetyl-CoA <=> CoA + 3-Oxododecanoyl-CoA (R04742, EC 2.3.1.16). Catalysed by acetyl-CoA acyltransferase: LH044_05455, LH044_15900, LH044_12915, LH044_17595, LH044_08445.
Step 13: Decanoyl-CoA => trans-Dec-2-enoyl-CoA. Decanoyl-CoA + FAD <=> trans-Dec-2-enoyl-CoA + FADH2 (R04754, EC 1.3.8.7, 1.3.8.8). Catalysed by acyl-CoA dehydrogenase: LH044_05495, LH044_13890, LH044_18615; long-chain-acyl-CoA dehydrogenase: LH044_01165.
Step 14: trans-Dec-2-enoyl-CoA <=> (S)-Hydroxydecanoyl-CoA. (S)-Hydroxydecanoyl-CoA <=> trans-Dec-2-enoyl-CoA + H2O (R04744, EC 4.2.1.17). Catalysed by enoyl-CoA hydratase: LH044_04725, LH044_06350, LH044_09100.
Step 15: (S)-Hydroxydecanoyl-CoA <=> 3-Oxodecanoyl-CoA. Reaction R04743. No gene is listed for this step.
Step 16: 3-Oxodecanoyl-CoA <=> Octanoyl-CoA + Acetyl-CoA. Octanoyl-CoA + Acetyl-CoA <=> CoA + 3-Oxodecanoyl-CoA (R03778, EC 2.3.1.16). Catalysed by acetyl-CoA acyltransferase: LH044_05455, LH044_15900, LH044_12915, LH044_17595, LH044_08445.
Step 17: Octanoyl-CoA => trans-Oct-2-enoyl-CoA. Octanoyl-CoA + FAD <=> trans-Oct-2-enoyl-CoA + FADH2 (R03777, EC 1.3.8.7, 1.3.8.8). Catalysed by acyl-CoA dehydrogenase: LH044_05495, LH044_13890, LH044_18615; long-chain-acyl-CoA dehydrogenase: LH044_01165.
Step 18: trans-Oct-2-enoyl-CoA <=> (S)-3-Hydroxyoctanoyl-CoA. (S)-3-Hydroxyoctanoyl-CoA <=> trans-Oct-2-enoyl-CoA + H2O (R04746, EC 4.2.1.17). Catalysed by enoyl-CoA hydratase: LH044_04725, LH044_06350, LH044_09100.
Step 19: (S)-3-Hydroxyoctanoyl-CoA <=> 3-Oxooctanoyl-CoA. Reaction R04745. No gene is listed for this step.
Step 20: 3-Oxooctanoyl-CoA <=> Hexanoyl-CoA + Acetyl-CoA. Hexanoyl-CoA + Acetyl-CoA <=> CoA + 3-Oxooctanoyl-CoA (R04747, EC 2.3.1.16). Catalysed by acetyl-CoA acyltransferase: LH044_05455, LH044_15900, LH044_12915, LH044_17595, LH044_08445.
Step 21: Hexanoyl-CoA => trans-Hex-2-enoyl-CoA. Hexanoyl-CoA + FAD <=> trans-Hex-2-enoyl-CoA + FADH2 (R04751, EC 1.3.8.7, 1.3.8.8). Catalysed by acyl-CoA dehydrogenase: LH044_05495, LH044_13890, LH044_18615; long-chain-acyl-CoA dehydrogenase: LH044_01165.
Step 22: trans-Hex-2-enoyl-CoA <=> (S)-Hydroxyhexanoyl-CoA. (S)-Hydroxyhexanoyl-CoA <=> trans-Hex-2-enoyl-CoA + H2O (R04749, EC 4.2.1.17). Catalysed by enoyl-CoA hydratase: LH044_04725, LH044_06350, LH044_09100.
Step 23: (S)-Hydroxyhexanoyl-CoA <=> 3-Oxohexanoyl-CoA. Reaction R04748. No gene is listed for this step.
Step 24: 3-Oxohexanoyl-CoA <=> Butanoyl-CoA + Acetyl-CoA. Acetyl-CoA + Butanoyl-CoA <=> CoA + 3-Oxohexanoyl-CoA (R01177, EC 2.3.1.16, 2.3.1.9). Catalysed by acetyl-CoA C-acetyltransferase: LH044_02045, LH044_03610, LH044_05455, LH044_09470, LH044_09880, LH044_11725, LH044_12605, LH044_15900, LH044_15965, LH044_16730, LH044_18195, LH044_18260, LH044_18670; acetyl-CoA acyltransferase: LH044_05455, LH044_15900, LH044_12915, LH044_17595, LH044_08445.
Step 25: Butanoyl-CoA => Crotonoyl-CoA. Butanoyl-CoA + FAD <=> FADH2 + Crotonoyl-CoA (R01175, EC 1.3.8.7). Catalysed by acyl-CoA dehydrogenase: LH044_05495, LH044_13890, LH044_18615.
Step 26: Crotonoyl-CoA <=> (S)-3-Hydroxybutanoyl-CoA. (S)-3-Hydroxybutanoyl-CoA <=> Crotonoyl-CoA + H2O (R03026, EC 4.2.1.17). Catalysed by enoyl-CoA hydratase: LH044_04725, LH044_06350, LH044_09100.
Step 27: (S)-3-Hydroxybutanoyl-CoA <=> Acetoacetyl-CoA. Reaction R01975. No gene is listed for this step.
Step 28: Acetoacetyl-CoA <=> Acetyl-CoA. 2 Acetyl-CoA <=> CoA + Acetoacetyl-CoA (R00238, EC 2.3.1.16, 2.3.1.9). Catalysed by acetyl-CoA C-acetyltransferase: LH044_02045, LH044_03610, LH044_05455, LH044_09470, LH044_09880, LH044_11725, LH044_12605, LH044_15900, LH044_15965, LH044_16730, LH044_18195, LH044_18260, LH044_18670; acetyl-CoA acyltransferase: LH044_05455, LH044_15900, LH044_12915, LH044_17595, LH044_08445.

## Further reactions
  Hexadecanoic acid <=> Palmitoyl-CoA. ATP + Hexadecanoic acid + CoA <=> AMP + Palmitoyl-CoA + Diphosphate (R01280, EC 6.2.1.3). Catalysed by long-chain-fatty-acid---CoA ligase: LH044_03855, LH044_11655, LH044_17140.
  Glutaryl-CoA => Crotonoyl-CoA. Glutaryl-CoA + FAD <=> FADH2 + Crotonoyl-CoA + CO2 (R02487, EC 1.3.8.6). Catalysed by glutaryl-CoA dehydrogenase: LH044_05325.
  Primary alcohol <=> Aldehyde. Primary alcohol + NAD+ <=> Aldehyde + NADH + H+ (R00623, EC 1.1.1.1). Catalysed by S-(hydroxymethyl)glutathione dehydrogenase / alcohol dehydrogenase: LH044_09605.
  Aldehyde <=> Fatty acid. Aldehyde + NAD+ + H2O <=> Fatty acid + NADH + H+ (R00631, EC 1.2.1.3). Catalysed by aldehyde dehydrogenase (NAD+): LH044_03595, LH044_07625, LH044_10410, LH044_18855.

## Compounds on the reference map, across all species
CoA; Acetyl-CoA; Aldehyde; Butanoyl-CoA; Palmitoyl-CoA; Fatty acid; Primary alcohol; Acyl-carrier protein; Hexadecanoic acid; Acetoacetyl-CoA; Reduced rubredoxin; Oxidized rubredoxin; Glutarate; Hexadecanal; Glutaryl-CoA; Long-chain fatty acid; 1-Hexadecanol; Crotonoyl-CoA; (S)-3-Hydroxybutanoyl-CoA; Alkane; Lauroyl-CoA; Octanoyl-CoA; Tetradecanoyl-CoA; L-Palmitoylcarnitine; 2-trans-Dodecenoyl-CoA; omega-Hydroxy fatty acid; (R)-3-Hydroxybutanoyl-CoA; alpha-Hydroxy fatty acid; (S)-3-Hydroxyhexadecanoyl-CoA; 3-Oxopalmitoyl-CoA; (S)-3-Hydroxytetradecanoyl-CoA; 3-Oxotetradecanoyl-CoA; (S)-3-Hydroxydodecanoyl-CoA; 3-Oxododecanoyl-CoA; (S)-Hydroxydecanoyl-CoA; 3-Oxodecanoyl-CoA; (S)-3-Hydroxyoctanoyl-CoA; 3-Oxooctanoyl-CoA; (S)-Hydroxyhexanoyl-CoA; 3-Oxohexanoyl-CoA; Hexanoyl-CoA; trans-Hex-2-enoyl-CoA; trans-Hexadec-2-enoyl-CoA; trans-Tetradec-2-enoyl-CoA; Decanoyl-CoA; trans-Dec-2-enoyl-CoA; trans-Oct-2-enoyl-CoA; trans,cis-Lauro-2,6-dienoyl-CoA; cis,cis-3,6-Dodecadienoyl-CoA; Long-chain acyl-[acyl-carrier protein]

## Modules complete in this genome
  beta-Oxidation, acyl-CoA synthesis (M00086)

## Related pathways
  Citrate cycle (TCA cycle); Fatty acid biosynthesis; Glycerolipid metabolism; Glyoxylate and dicarboxylate metabolism; Butanoate metabolism
